# Monobactam biosynthesis - Pseudomonas sichuanensis
KEGG pathway psih00261
Organism: Pseudomonas sichuanensis (Prokaryotes > Bacteria > other Gammaproteobacteria > Pseudomonas)
The steps and any description are KEGG's general ones. This genome's genes are matched to them by orthology.
Class: Metabolism > Biosynthesis of other secondary metabolites

[Reactions]
  L-4-Hydroxyphenylglycine + L-Arginine + L-Serine => Nocardicin G. 5 ATP + 3 L-4-Hydroxyphenylglycine + L-Arginine + L-Serine + H2O <=> 5 AMP + 5 Diphosphate + Nocardicin G + L-4-Hydroxyphenylglycyl-L-arginine (R10880). Catalysed by MbtH protein: LOY51_15095, LOY51_16500.
  L-Aspartate => 4-Phospho-L-aspartate. ATP + L-Aspartate <=> ADP + 4-Phospho-L-aspartate (R00480, EC 2.7.2.4). Catalysed by aspartate kinase: LOY51_19665.
  Sulfate => Adenylyl sulfate. ATP + Sulfate <=> Diphosphate + Adenylyl sulfate (R00529, EC 2.7.7.4). Catalysed by bifunctional enzyme CysN/CysC: cysN (LOY51_04805); sulfate adenylyltransferase subunit 2: cysD (LOY51_04795).
  Pyruvate + L-Aspartate 4-semialdehyde => (2S,4S)-4-Hydroxy-2,3,4,5-tetrahydrodipicolinate. L-Aspartate 4-semialdehyde + Pyruvate <=> (2S,4S)-4-Hydroxy-2,3,4,5-tetrahydrodipicolinate + H2O (R10147, EC 4.3.3.7). Catalysed by 4-hydroxy-tetrahydrodipicolinate synthase: LOY51_12325, dapA (LOY51_15570), dapA (LOY51_20365).
  (2S,4S)-4-Hydroxy-2,3,4,5-tetrahydrodipicolinate => 2,3,4,5-Tetrahydrodipicolinate. 2,3,4,5-Tetrahydrodipicolinate + NAD+ + H2O <=> (2S,4S)-4-Hydroxy-2,3,4,5-tetrahydrodipicolinate + NADH + H+ (R04198, EC 1.17.1.8). Catalysed by 4-hydroxy-tetrahydrodipicolinate reductase: dapB (LOY51_03760).
  (2S,4S)-4-Hydroxy-2,3,4,5-tetrahydrodipicolinate => 2,3,4,5-Tetrahydrodipicolinate. 2,3,4,5-Tetrahydrodipicolinate + NADP+ + H2O <=> (2S,4S)-4-Hydroxy-2,3,4,5-tetrahydrodipicolinate + NADPH + H+ (R04199, EC 1.17.1.8). Catalysed by 4-hydroxy-tetrahydrodipicolinate reductase: dapB.
  Tabtoxinine-beta-lactam => N1-Acetyl-tabtoxinine-beta-lactam. Acetyl-CoA + Tabtoxinine-beta-lactam <=> CoA + N1-Acetyl-tabtoxinine-beta-lactam (R10893, EC 2.3.1.-). Catalysed by acetyltransferase: LOY51_24055.

[Other genes on the map]
  asd (LOY51_08200): aspartate-semialdehyde dehydrogenase [K00133; EC 1.2.1.11]
